Organism: Tetraodon nigroviridis. Proteins placed by automatic annotation (unreviewed entries).

Member: cytochrome-c oxidase (EC 7.1.1.9). Genes: ENSTNIG00000000533.1 (H3C6G5), COI (Q2KT78)
  4 Fe(II)-[cytochrome c] + O2 + 8 H(+)(in) = 4 Fe(III)-[cytochrome c] + 2 H2O + 4 H(+)(out) [RHEA:11436]
Other members. Genes: ENSTNIG00000000694.1 (H3C4Y2), ENSTNIG00000000609.1 (H3C745), ENSTNIG00000006001.1 (H3CKG2), ENSTNIG00000011924.1 (H3D2Z5), ENSTNIG00000014175.1 (H3D9J6), ENSTNIG00000014922.1 (H3DBS4), ENSTNIG00000016049.1 (Q4RS92), ENSTNIG00000015437.1 (Q4RUN5), ENSTNIG00000007638.1 (Q4SPX5), ENSTNIG00000002515.1 (Q4TC53)

Pathway: oxidative phosphorylation (energy metabolism) in Tetraodon nigroviridis.
